Organism: Panicum hallii
Source: MapMan bin assignment (PLAZA 5.0)

Genes assigned to this bin (1):
- Pahal.7G341500

MapMan bin: Redox homeostasis > ascorbate-based redox regulation > ascorbate metabolism > L-galactose biosynthesis pathway > phosphomannomutase (PMM)
Identifier: 10.5.6.1.2
Parent bin: Redox homeostasis > ascorbate-based redox regulation > ascorbate metabolism > L-galactose biosynthesis pathway
